# Prkch
Organism: Rattus norvegicus (translated from human by orthology)
Modification: phosphorylation
Protein name: Protein kinase C eta type

Substrates and sites (the sources may list a subunit or partner of the modifying enzyme):
- Anxa1: Ser27 [SIGNOR; PMID 24103589]
- Grm5: Ser839 [PhosphoSite]
- Gsk3a: Ser21 [HPRD, PhosphoSite, SIGNOR, phosphoELM; PMID 11884598]
- Gsk3b: Ser9 [HPRD, PhosphoSite, SIGNOR, phosphoELM; PMID 19836308]
- Gstp1: Ser43 [HPRD, PhosphoSite, SIGNOR; PMID 15604283]; Ser185 [PhosphoSite, SIGNOR; PMID 15604283]
- Nos3: Thr494 [SIGNOR; PMID 24379783]
- Prkch: Ser28 [PhosphoSite]; Ser32 [PhosphoSite]; Thr656 [KEA; PMID 18691976]; Ser675 [KEA; PMID 15964845]
- Prkd1: Ser744 [HPRD, KEA, PhosphoNetworks, PhosphoSite, SIGNOR, phosphoELM; PMID 10867018, 11741879, 11948398, 15024053, 15383279, 10197446]; Ser748 [HPRD, KEA, PhosphoSite, SIGNOR, phosphoELM; PMID 10867018, 11741879, 11948398, 15024053, 15383279, 10197446]
- Prkd2: Ser707 [HPRD, KEA, PhosphoSite, SIGNOR, phosphoELM; PMID 12058027]; Ser711 [HPRD, KEA, PhosphoSite, SIGNOR, phosphoELM; PMID 12058027]
- Ptpn7: Ser246 [SIGNOR; PMID 16479000]